Pathway: Pantothenate and CoA biosynthesis - Polaribacter huanghezhanensis
KEGG pathway phg00770
Organism: Polaribacter huanghezhanensis (Prokaryotes > Bacteria > Bacteroidota > Polaribacter)
Projected from a reference pathway through KEGG orthologs, so not all of it need apply to this organism.
Class: Metabolism > Metabolism of cofactors and vitamins

## Coenzyme A biosynthesis, pantothenate => CoA (module M00120, complete in this genome)
(1) Pantothenate => D-4'-Phosphopantothenate. ATP + Pantothenate <=> ADP + D-4'-Phosphopantothenate (R03018, EC 2.7.1.33). Catalysed by type III pantothenate kinase: coaX (KCTC32516_01365).
(2) D-4'-Phosphopantothenate => (R)-4'-Phosphopantothenoyl-L-cysteine. CTP + D-4'-Phosphopantothenate + L-Cysteine <=> CMP + Diphosphate + (R)-4'-Phosphopantothenoyl-L-cysteine (R04231, EC 6.3.2.5). Catalysed by phosphopantothenoylcysteine decarboxylase / phosphopantothenate---cysteine ligase: coaBC (KCTC32516_02416).
(3) (R)-4'-Phosphopantothenoyl-L-cysteine => Pantetheine 4'-phosphate. (R)-4'-Phosphopantothenoyl-L-cysteine <=> Pantetheine 4'-phosphate + CO2 (R03269, EC 4.1.1.36). Catalysed by phosphopantothenoylcysteine decarboxylase / phosphopantothenate---cysteine ligase: coaBC.
(4) Pantetheine 4'-phosphate <=> Dephospho-CoA. ATP + Pantetheine 4'-phosphate <=> Diphosphate + Dephospho-CoA (R03035, EC 2.7.7.3). Catalysed by pantetheine-phosphate adenylyltransferase: coaD (KCTC32516_00144).
(5) Dephospho-CoA => CoA. ATP + Dephospho-CoA <=> ADP + CoA (R00130, EC 2.7.1.24). Catalysed by dephospho-CoA kinase: coaE (KCTC32516_02246).

## Pantothenate biosynthesis, valine/L-aspartate => pantothenate (module M00119, partly present)
(1) L-Valine <=> 3-Methyl-2-oxobutanoic acid. L-Valine + 2-Oxoglutarate <=> 3-Methyl-2-oxobutanoic acid + L-Glutamate (R01214, EC 2.6.1.42). Catalysed by branched-chain amino acid aminotransferase: ilvK (KCTC32516_01286), pabC (KCTC32516_02181).
(2) 3-Methyl-2-oxobutanoic acid => 2-Dehydropantoate. 5,10-Methylenetetrahydrofolate + 3-Methyl-2-oxobutanoic acid + H2O <=> Tetrahydrofolate + 2-Dehydropantoate (R01226, EC 2.1.2.11). Catalysed by 3-methyl-2-oxobutanoate hydroxymethyltransferase: panB (KCTC32516_00690).
(3) 2-Dehydropantoate <=> (R)-Pantoate. Reaction R02472. No gene is listed for this step.
(4) New starting compound: L-Aspartate => beta-Alanine. L-Aspartate <=> beta-Alanine + CO2 (R00489, EC 4.1.1.11). Catalysed by aspartate 1-decarboxylase: panD (KCTC32516_00748).
(5) (R)-Pantoate + beta-Alanine => Pantothenate. ATP + (R)-Pantoate + beta-Alanine <=> AMP + Diphosphate + Pantothenate (R02473, EC 6.3.2.1). Catalysed by pantoate--beta-alanine ligase: panC (KCTC32516_00747).

## Further reactions
  3-Aminopropanal => beta-Alanine. 3-Aminopropanal + NAD+ + H2O <=> beta-Alanine + NADH + H+ (R00904, EC 1.2.1.3). Catalysed by aldehyde dehydrogenase (NAD+): alkH (KCTC32516_01174).
  Acyl-carrier protein => Pantetheine 4'-phosphate + Apo-[acyl-carrier protein]. Acyl-carrier protein + H2O <=> Pantetheine 4'-phosphate + Apo-[acyl-carrier protein] (R01623, EC 3.1.4.14). Catalysed by acyl carrier protein phosphodiesterase: acpH (KCTC32516_01677).
  Pantetheine => Pantetheine 4'-phosphate. ATP + Pantetheine <=> ADP + Pantetheine 4'-phosphate (R02971, EC 2.7.1.33). Catalysed by type III pantothenate kinase: coaX.
  N-((R)-Pantothenoyl)-L-cysteine => (R)-4'-Phosphopantothenoyl-L-cysteine. ATP + N-((R)-Pantothenoyl)-L-cysteine <=> ADP + (R)-4'-Phosphopantothenoyl-L-cysteine (R04391, EC 2.7.1.33). Catalysed by type III pantothenate kinase: coaX.

## Modules complete in this genome
  Coenzyme A biosynthesis, pantothenate => CoA (M00120)
